Organism: Saccharopolyspora karakumensis. Proteins placed by automatic annotation (unreviewed entries).

Sub-pathway: L-threonine from L-aspartate
Step 1 of 5: aspartate kinase (EC 2.7.2.4). Genes: E1202_08725 (A0A4R5BXZ8)
  L-aspartate + ATP = 4-phospho-L-aspartate + ADP [RHEA:23776]
Step 2 of 5: aspartate-semialdehyde dehydrogenase (EC 1.2.1.11). Genes: asd (E1202_08720, A0A4R5BVV1)
  L-aspartate 4-semialdehyde + phosphate + NADP(+) = 4-phospho-L-aspartate + NADPH + H(+) [RHEA:24284]
Step 3 of 5: homoserine dehydrogenase (EC 1.1.1.3). Genes: E1202_00520 (A0A4R5C407)
  L-homoserine + NAD(+) = L-aspartate 4-semialdehyde + NADH + H(+) [RHEA:15757]
  L-homoserine + NADP(+) = L-aspartate 4-semialdehyde + NADPH + H(+) [RHEA:15761]
Step 3 of 5: homoserine dehydrogenase (EC 1.1.1.3). Genes: E1202_13910 (A0A4R5BT57)
  L-homoserine + NADP(+) = L-aspartate 4-semialdehyde + NADPH + H(+) [RHEA:15761]
Step 4 of 5: homoserine kinase (EC 2.7.1.39). Genes: thrB (E1202_00510, A0A4R5C2T6)
  L-homoserine + ATP = O-phospho-L-homoserine + ADP + H(+) [RHEA:13985]
Step 5 of 5: threonine synthase (EC 4.2.3.1). Genes: E1202_01410 (A0A4R5C2V8), E1202_00515 (A0A4V2YYI9)
  O-phospho-L-homoserine + H2O = L-threonine + phosphate [RHEA:10840]

Pathway: L-threonine biosynthesis (amino-acid biosynthesis) in Saccharopolyspora karakumensis.
